Pathway: Fructose and mannose metabolism - Salinivibrio sp. YCSC6
KEGG pathway saly00051
Organism: Salinivibrio sp. YCSC6 (Prokaryotes > Bacteria > other Gammaproteobacteria > Salinivibrio)
Projected from a reference pathway through KEGG orthologs, so not all of it need apply to this organism.
Class: Metabolism > Carbohydrate metabolism

Reactions
- D-Fructose 6-phosphate => D-Fructose 1,6-bisphosphate. ATP + D-Fructose 6-phosphate <=> ADP + D-Fructose 1,6-bisphosphate (R00756, EC 2.7.1.11). Catalysed by 6-phosphofructokinase 1: pfkA (E8E00_12630).
- D-Fructose 1,6-bisphosphate => D-Fructose 6-phosphate. D-Fructose 1,6-bisphosphate + H2O <=> D-Fructose 6-phosphate + Orthophosphate (R00762, EC 3.1.3.11). Catalysed by fructose-1,6-bisphosphatase II: glpX (E8E00_12570); fructose-1,6-bisphosphatase I: E8E00_01320.
- D-Fructose 1,6-bisphosphate <=> D-Glyceraldehyde 3-phosphate. D-Fructose 1,6-bisphosphate <=> Glycerone phosphate + D-Glyceraldehyde 3-phosphate (R01068, EC 4.1.2.13). Catalysed by fructose-bisphosphate aldolase, class II: fbaA (E8E00_01845).
- D-Glyceraldehyde 3-phosphate <=> Glycerone phosphate (R01015, EC 5.3.1.1). Catalysed by triosephosphate isomerase (TIM): tpiA (E8E00_12595).
- D-Fructose 1-phosphate <=> Glycerone phosphate + D-Glyceraldehyde (R02568, EC 4.1.2.13). Catalysed by fructose-bisphosphate aldolase, class II: fbaA.
- D-Fructose 1-phosphate => D-Fructose 1,6-bisphosphate. ATP + D-Fructose 1-phosphate <=> ADP + D-Fructose 1,6-bisphosphate (R13203, EC 2.7.1.56). Catalysed by 1-phosphofructokinase: pfkB (E8E00_06510).
- D-Fructose => D-Fructose 1-phosphate. Protein N(pi)-phospho-L-histidine + D-Fructose <=> Protein histidine + D-Fructose 1-phosphate (R03232, EC 2.7.1.202). Catalysed by fructose PTS system EIIBC or EIIC component: fruA (E8E00_06515).
- D-Sorbitol => Sorbitol 6-phosphate. Protein N(pi)-phospho-L-histidine + D-Sorbitol <=> Protein histidine + Sorbitol 6-phosphate (R05820, EC 2.7.1.198). Catalysed by glucitol/sorbitol PTS system EIIA component: E8E00_06975; glucitol/sorbitol PTS system EIIB component: E8E00_06980; glucitol/sorbitol PTS system EIIC component: srlA (E8E00_06985).
- Sorbitol 6-phosphate <=> Sorbose 1-phosphate. Sorbitol 6-phosphate + NADP+ <=> Sorbose 1-phosphate + NADPH + H+ (R03234, EC 1.1.1.-). Catalysed by L-sorbose 1-phosphate reductase: E8E00_14845.
- Sorbitol 6-phosphate <=> D-Fructose 6-phosphate. Sorbitol 6-phosphate + NAD+ <=> D-Fructose 6-phosphate + NADH + H+ (R07133, EC 1.1.1.140). Catalysed by sorbitol-6-phosphate 2-dehydrogenase: srlD (E8E00_06970).
- D-Mannitol 1-phosphate <=> Mannitol. D-Mannitol 1-phosphate + H2O <=> Mannitol + Orthophosphate (R02167, EC 3.1.3.22). Catalysed by mannitol-1-/sugar-/sorbitol-6-/2-deoxyglucose-6-phosphatase: hxpB (E8E00_06995).
- Mannitol => D-Mannitol 1-phosphate. Protein N(pi)-phospho-L-histidine + Mannitol <=> Protein histidine + D-Mannitol 1-phosphate (R02704, EC 2.7.1.197). Catalysed by mannitol PTS system EIIA component: E8E00_14835; mannitol PTS system EIICBA or EIICB component: E8E00_14840.
